DTTP biosynthesis in Pseudarthrobacter equi

Class: Pyrimidine metabolism. Proteins placed by automatic annotation (unreviewed entries).

Member: thymidylate synthase (EC 2.1.1.45). Genes: thyA (SAMN04489743_3192, A0A1H2AU57)
  dUMP + (6R)-5,10-methylene-5,6,7,8-tetrahydrofolate = 7,8-dihydrofolate + dTMP [RHEA:12104]
